Organism: Vaccinium macrocarpon
Source: MapMan bin assignment (PLAZA 5.0)

Genes assigned to this bin (1):
- vmacro14690

MapMan bin: Photosynthesis > photophosphorylation > photosystem I > PS-I complex > component PsaL
Identifier: 1.1.4.2.12
Parent bin: Photosynthesis > photophosphorylation > photosystem I > PS-I complex
